Hydrogen sulfide biosynthesis in Acidihalobacter aeolianus

Class: Sulfur metabolism. Proteins placed by automatic annotation (unreviewed entries).

Sub-pathway: sulfite from sulfate
Step 1 of 3: sulfate adenylyltransferase (EC 2.7.7.4). Genes: sat (BJI67_00345, A0A1D8K432)
  sulfate + ATP + H(+) = adenosine 5'-phosphosulfate + diphosphate [RHEA:18133]
Step 1 of 3: sulfate adenylyltransferase (EC 2.7.7.4); adenylyl-sulfate kinase (EC 2.7.1.25). Genes: cysN (BJI67_07015, A0A1D8K799), BJI67_08025 (A0A1D8K7S4)
  sulfate + ATP + H(+) = adenosine 5'-phosphosulfate + diphosphate [RHEA:18133]
  adenosine 5'-phosphosulfate + ATP = 3'-phosphoadenylyl sulfate + ADP + H(+) [RHEA:24152]

Sub-pathway: hydrogen sulfide from sulfite (NADPH route)
Step 1 of 1: assimilatory sulfite reductase (NADPH) (EC 1.8.1.2). Genes: BJI67_00365 (A0A1D8KBM1)
  hydrogen sulfide + 3 NADP(+) + 3 H2O = sulfite + 3 NADPH + 4 H(+) [RHEA:13801]
